Amino acids and related molecules in Lactobacillus selangorensis DSM 13344
Subsystem of EMBL GEMs Lactobacillus selangorensis DSM 13344, a genome-scale metabolic model of Lactobacillus selangorensis DSM 13344. It holds 5 reactions and 2 genes.
The model file names no subsystems; reactions are grouped by the subsystem or pathway that their identifiers have in BiGG, VMH, KEGG or MetaCyc, so a group may be only a fragment of its pathway.

1. 5 deoxyribos 5 ylhomocysteinase (RHCYS), EC 4.4.1.21
   H2O + S-Ribosyl-L-homocysteine → L-Homocysteine + D-Ribose  (cytosol)

2. L methionine R oxide reductase  trdrd (METSR_R1)
   Reduced thioredoxin + L methionine R oxide → H2O + L-Methionine + Oxidized thioredoxin  (cytosol)
   Genes: WP_057768547.1

3. L methionine R oxide  H2O2 (METSR_R2)
   Hydrogen peroxide + L-Methionine → H2O + L methionine R oxide  (cytosol)
   Genes: WP_057768547.1

4. L methionine S oxide reductase  H2O2 (METSR_S2)
   Hydrogen peroxide + L-Methionine → H2O + L Methionine S oxide  (cytosol)
   Genes: WP_057768548.1

5. L methionine S oxide reductase  trdrd (METSR_S1), EC 1.8.4.13, 1.8.4.14
   Reduced thioredoxin + L Methionine S oxide → H2O + L-Methionine + Oxidized thioredoxin  (cytosol)
   Genes: WP_057768548.1